Organism: Rodentibacter genomosp. 2. Proteins placed by automatic annotation (unreviewed entries).

Member: glycerol-3-phosphate dehydrogenase [NAD(P)(+)] (EC 1.1.1.94); glycerol-3-phosphate dehydrogenase (NAD(+)) (EC 1.1.1.8). Genes: gpsA (BKK55_01460, A0A1V3JQ66)
  sn-glycerol 3-phosphate + NAD(+) = dihydroxyacetone phosphate + NADH + H(+) [RHEA:11092]
  sn-glycerol 3-phosphate + NADP(+) = dihydroxyacetone phosphate + NADPH + H(+) [RHEA:11096]

Pathway: glycerophospholipid metabolism (membrane lipid metabolism) in Rodentibacter genomosp. 2.
